Protein export - Caballeronia sp. SBC2
KEGG pathway caba03060
Organism: Caballeronia sp. SBC2 (Prokaryotes > Bacteria > Betaproteobacteria > Caballeronia)
Genes are placed on KEGG's reference pathway by orthology. The organism may not use every step.
Class: Genetic Information Processing > Folding, sorting and degradation

Genes:
- secA (SBC2_31020): Protein translocase subunit SecA [K03070; EC 7.4.2.8]
- secB (SBC2_02790): preprotein translocase subunit SecB [K03071]
- secD (SBC2_04540): preprotein translocase subunit SecD [K03072]
- secE (SBC2_32980): preprotein translocase subunit SecE [K03073]
- secF (SBC2_04530): preprotein translocase subunit SecF [K03074]
- secG (SBC2_24410): preprotein translocase subunit SecG [K03075]
- secY (SBC2_32640): preprotein translocase subunit SecY [K03076]
- lepB_1 (SBC2_21350): Signal peptidase I [K03100; EC 3.4.21.89]
- lepB_2 (SBC2_25840): Signal peptidase I [K03100; EC 3.4.21.89]
- lspA (SBC2_07410): Lipoprotein signal peptidase [K03101; EC 3.4.23.36]
- ffh (SBC2_30620): Signal recognition particle protein [K03106; EC 3.6.5.4]
- ftsY (SBC2_03170): fused signal recognition particle receptor [K03110]
- tatA (SBC2_31940): sec-independent protein translocase protein TatA [K03116]
- tatB (SBC2_31930): sec-independent protein translocase protein TatB [K03117]
- tatC (SBC2_31920): sec-independent protein translocase protein TatC [K03118]
- yajC (SBC2_04550): preprotein translocase subunit YajC [K03210]
- yidC (SBC2_36260): YidC/Oxa1 family membrane protein insertase [K03217]
